A KEGG organism pathway
Organism: Rhodococcus ruber (Prokaryotes > Bacteria > Actinomycetota > Rhodococcus)
Genes are placed on KEGG's reference pathway by orthology. The organism may not use every step.

## Genes
  CS378_03105: Ku protein [K10979]
  CS378_19505: ATP-dependent DNA ligase [K01971; EC 6.5.1.1]
  CS378_21645: ATP-dependent DNA ligase [K01971; EC 6.5.1.1]

The pathway described above: Non-homologous end-joining - Rhodococcus ruber
KEGG pathway rrz03450
Class: Genetic Information Processing > Replication and repair

Nonhomologous end joining (NHEJ) eliminates DNA double-strand breaks (DSBs) by direct ligation. NHEJ involves binding of the KU heterodimer to double-stranded DNA ends, recruitment of DNA-PKcs (MRX complex in yeast), processing of ends, and recruitment of the DNA ligase IV (LIG4)-XRCC4 complex, which brings about ligation. A recent study shows that bacteria accomplish NHEJ using just two proteins (Ku and DNA ligase), whereas eukaryotes require many factors. NHEJ repairs DSBs at all stages of the cell cycle, bringing about the ligation of two DNA DSBs without the need for sequence homology, and so is error-prone.
